Organism: Dickeya poaceiphila. Proteins placed by automatic annotation (unreviewed entries).

Member: dTDP-4-dehydrorhamnose reductase (EC 1.1.1.133). Genes: rfbD (Dpoa569_0002497, A0A5B8HMJ7), rfbD (Dpoa569_0003289, A0A5B8HSF6)
  dTDP-beta-L-rhamnose + NADP(+) = dTDP-4-dehydro-beta-L-rhamnose + NADPH + H(+) [RHEA:21796]
Member: UDP-N-acetylglucosamine--undecaprenyl-phosphate N-acetylglucosaminephosphotransferase (EC 2.7.8.33). Genes: wecA (Dpoa569_0003267, A0A5B8IAL1)
  di-trans,octa-cis-undecaprenyl phosphate + UDP-N-acetyl-alpha-D-glucosamine = N-acetyl-alpha-D-glucosaminyl-di-trans,octa-cis-undecaprenyl diphosphate + UMP [RHEA:28090]

Pathway: LPS O-antigen biosynthesis (bacterial outer membrane biogenesis) in Dickeya poaceiphila.
